AGORA2 Megamonas rupellensis DSM 19944: Cholesterol metabolism
Organism: Megamonas rupellensis DSM 19944
4 reactions and 4 genes.
Reactions are grouped by the subsystem they have in other AGORA2 strains.

1. Dimethylallyltranstransferase (DMATT), EC 2.5.1.1
   Dimethylallyl diphosphate + Isopentenyl diphosphate → Geranyl diphosphate + Diphosphate  (cytoplasm)
   Genes: unknown gene and F553_RS0105580 and unknown genes

2. Geranyltranstransferase (GRTT), EC 2.5.1.10
   Geranyl diphosphate + Isopentenyl diphosphate → Farnesyl diphosphate + Diphosphate  (cytoplasm)
   Genes: unknown genes and F553_RS0105580

3. Farnesyltranstransferase (FRTT), EC 2.5.1.29
   Farnesyl diphosphate + Isopentenyl diphosphate → 2-trans,6-trans,10-trans-geranylgeranyl diphosphate(3-) + Diphosphate  (cytoplasm)
   Genes: F553_RS0103920 or F553_RS0104470

4. Farnesyltranstransferase (Trans, Trans, Cis-Geranylgeranyl Diphosphate-Generating) (FT), EC 2.5.1.-
   Farnesyl diphosphate + Isopentenyl diphosphate → Diphosphate + trans,trans,cis-Geranylgeranyl diphosphate  (cytoplasm)
   Genes: F553_RS0104765

Genes: F553_RS0105580, F553_RS0103920, F553_RS0104470, F553_RS0104765